Pathway: Chloroalkane and chloroalkene degradation - Horticoccus luteus
KEGG pathway ole00625
Organism: Horticoccus luteus (Prokaryotes > Bacteria > Verrucomicrobiota > Horticoccus)
Derived from the reference map by orthology, which does not show that the pathway is active here.
Class: Metabolism > Xenobiotics biodegradation and metabolism

[Reactions]
* Chloroacetaldehyde => Chloroacetic acid. Chloroacetaldehyde + NAD+ + H2O <=> Chloroacetic acid + NADH + H+ (R05286, EC 1.2.1.3). Catalysed by aldehyde dehydrogenase (NAD+): K0B96_02660.
* trans-3-Chloroallyl aldehyde => trans-3-Chloroacrylic acid. trans-3-Chloroallyl aldehyde + H2O <=> trans-3-Chloroacrylic acid + 2 H+ (R05237, EC 1.2.1.3). Catalysed by aldehyde dehydrogenase (NAD+): K0B96_02660.
* cis-3-Chloroallyl aldehyde => cis-3-Chloroacrylic acid. cis-3-Chloroallyl aldehyde + H2O <=> cis-3-Chloroacrylic acid + 2 H+ (R05238, EC 1.2.1.3). Catalysed by aldehyde dehydrogenase (NAD+): K0B96_02660.
